Malonyl-CoA biosynthesis in Synechococcus elongatus PCC 7942 = FACHB-805

Class: Lipid metabolism. Proteins placed by automatic annotation (unreviewed entries).

Sub-pathway: malonyl-CoA from acetyl-CoA
Step 1 of 1: biotin carboxylase (EC 6.3.4.14). Genes: Synpcc7942_1379 (Q54755)
  N(6)-biotinyl-L-lysyl-[protein] + hydrogencarbonate + ATP = N(6)-carboxybiotinyl-L-lysyl-[protein] + ADP + phosphate + H(+) [RHEA:13501]
